# Valine, leucine and isoleucine degradation - Thermohahella caldifontis
KEGG pathway tcd00280
Organism: Thermohahella caldifontis (Prokaryotes > Bacteria > other Gammaproteobacteria > Thermohahella)
Derived from the reference map by orthology, which does not show that the pathway is active here.
Only part of this genome's gene assignments is listed here.
Class: Metabolism > Amino acid metabolism

Leucine degradation, leucine => acetoacetate + acetyl-CoA (module M00036, complete in this genome)
1) L-Leucine <=> 4-Methyl-2-oxopentanoate. Reaction R01090.
2) 4-Methyl-2-oxopentanoate + Enzyme N6-(lipoyl)lysine => [Dihydrolipoyllysine-residue (2-methylpropanoyl)transferase] S-(3-methylbutanoyl)dihydrolipoyllysine. 4-Methyl-2-oxopentanoate + Thiamin diphosphate <=> 3-Methyl-1-hydroxybutyl-ThPP + CO2 (R07601, EC 1.2.4.4). Catalysed by 2-oxoisovalerate dehydrogenase E1 component subunit alpha: pdhA (AAIA72_10050). Then: 3-Methyl-1-hydroxybutyl-ThPP + Enzyme N6-(lipoyl)lysine <=> [Dihydrolipoyllysine-residue (2-methylpropanoyl)transferase] S-(3-methylbutanoyl)dihydrolipoyllysine + Thiamin diphosphate (R07602, EC 1.2.4.4). Catalysed by 2-oxoisovalerate dehydrogenase E1 component subunit alpha: pdhA.
3) [Dihydrolipoyllysine-residue (2-methylpropanoyl)transferase] S-(3-methylbutanoyl)dihydrolipoyllysine => 3-Methylbutanoyl-CoA + Enzyme N6-(dihydrolipoyl)lysine. Reaction R04097.
4) Enzyme N6-(dihydrolipoyl)lysine => Enzyme N6-(lipoyl)lysine. Enzyme N6-(dihydrolipoyl)lysine + NAD+ <=> Enzyme N6-(lipoyl)lysine + NADH + H+ (R07618, EC 1.8.1.4). Catalysed by dihydrolipoyl dehydrogenase: lpdA (AAIA72_01560).
5) From the product of step 3: 3-Methylbutanoyl-CoA => 3-Methylcrotonyl-CoA. 3-Methylbutanoyl-CoA + FAD <=> 3-Methylcrotonyl-CoA + FADH2 (R04095, EC 1.3.8.7). Catalysed by acyl-CoA dehydrogenase: AAIA72_12355, AAIA72_15430.
6) 3-Methylcrotonyl-CoA => 3-Methylglutaconyl-CoA. Reaction R04138.
7) 3-Methylglutaconyl-CoA <=> (S)-3-Hydroxy-3-methylglutaryl-CoA. (S)-3-Hydroxy-3-methylglutaryl-CoA <=> 3-Methylglutaconyl-CoA + H2O (R02085, EC 4.2.1.18). Catalysed by methylglutaconyl-CoA hydratase: AAIA72_03320.
8) (S)-3-Hydroxy-3-methylglutaryl-CoA => Acetoacetate. Reaction R01360.

Further reactions
* 3-Methyl-2-oxobutanoic acid + Thiamin diphosphate => 2-Methyl-1-hydroxypropyl-ThPP. 3-Methyl-2-oxobutanoic acid + Thiamin diphosphate <=> 2-Methyl-1-hydroxypropyl-ThPP + CO2 (R07599, EC 1.2.4.4). Catalysed by 2-oxoisovalerate dehydrogenase E1 component subunit alpha: pdhA.
* 2-Methyl-1-hydroxypropyl-ThPP + Enzyme N6-(lipoyl)lysine <=> [Dihydrolipoyllysine-residue (2-methylpropanoyl)transferase] S-(2-methylpropanoyl)dihydrolipoyllysine + Thiamin diphosphate (R07600, EC 1.2.4.4). Catalysed by 2-oxoisovalerate dehydrogenase E1 component subunit alpha: pdhA.
* (S)-3-Methyl-2-oxopentanoic acid + Thiamin diphosphate => 2-Methyl-1-hydroxybutyl-ThPP. (S)-3-Methyl-2-oxopentanoic acid + Thiamin diphosphate <=> 2-Methyl-1-hydroxybutyl-ThPP + CO2 (R07603, EC 1.2.4.4). Catalysed by 2-oxoisovalerate dehydrogenase E1 component subunit alpha: pdhA.
* Enzyme N6-(lipoyl)lysine + 2-Methyl-1-hydroxybutyl-ThPP => [Dihydrolipoyllysine-residue (2-methylpropanoyl)transferase] S-(2-methylbutanoyl)dihydrolipoyllysine + Thiamin diphosphate. 2-Methyl-1-hydroxybutyl-ThPP + Enzyme N6-(lipoyl)lysine <=> [Dihydrolipoyllysine-residue (2-methylpropanoyl)transferase] S-(2-methylbutanoyl)dihydrolipoyllysine + Thiamin diphosphate (R07604, EC 1.2.4.4). Catalysed by 2-oxoisovalerate dehydrogenase E1 component subunit alpha: pdhA.
* (S)-2-Methylbutanoyl-CoA => 2-Methylbut-2-enoyl-CoA. (S)-2-Methylbutanoyl-CoA + Acceptor <=> 2-Methylbut-2-enoyl-CoA + Reduced acceptor (R03172, EC 1.3.8.7). Catalysed by acyl-CoA dehydrogenase: AAIA72_12355, AAIA72_15430.
* 2-Methylbut-2-enoyl-CoA => (2S,3S)-3-Hydroxy-2-methylbutanoyl-CoA. (2S,3S)-3-Hydroxy-2-methylbutanoyl-CoA <=> 2-Methylbut-2-enoyl-CoA + H2O (R04204, EC 4.2.1.17). Catalysed by 3-hydroxyacyl-CoA dehydrogenase / enoyl-CoA hydratase / 3-hydroxybutyryl-CoA epimerase / enoyl-CoA isomerase: fadB (AAIA72_01500).
* (2S,3S)-3-Hydroxy-2-methylbutanoyl-CoA <=> 2-Methylacetoacetyl-CoA. (2S,3S)-3-Hydroxy-2-methylbutanoyl-CoA + NAD+ <=> 2-Methylacetoacetyl-CoA + NADH + H+ (R04203, EC 1.1.1.35). Catalysed by 3-hydroxyacyl-CoA dehydrogenase / enoyl-CoA hydratase / 3-hydroxybutyryl-CoA epimerase / enoyl-CoA isomerase: fadB.
* 2-Methylacetoacetyl-CoA => Propanoyl-CoA + Acetyl-CoA. Propanoyl-CoA + Acetyl-CoA <=> CoA + 2-Methylacetoacetyl-CoA (R00927, EC 2.3.1.16). Catalysed by acetyl-CoA acyltransferase: fadA (AAIA72_01505).
* Acetyl-CoA <=> Acetoacetyl-CoA. 2 Acetyl-CoA <=> CoA + Acetoacetyl-CoA (R00238, EC 2.3.1.16). Catalysed by acetyl-CoA acyltransferase: fadA.
* 2-Methylpropanoyl-CoA => 2-Methylprop-2-enoyl-CoA. 2-Methylpropanoyl-CoA + Acceptor <=> 2-Methylprop-2-enoyl-CoA + Reduced acceptor (R02661, EC 1.3.8.7). Catalysed by acyl-CoA dehydrogenase: AAIA72_12355, AAIA72_15430.
* 2-Methylprop-2-enoyl-CoA => (S)-3-Hydroxyisobutyryl-CoA. 2-Methylprop-2-enoyl-CoA + H2O <=> (S)-3-Hydroxyisobutyryl-CoA (R04224, EC 4.2.1.17). Catalysed by 3-hydroxyacyl-CoA dehydrogenase / enoyl-CoA hydratase / 3-hydroxybutyryl-CoA epimerase / enoyl-CoA isomerase: fadB.
* (S)-3-Hydroxyisobutyrate <=> (S)-Methylmalonate semialdehyde. (S)-3-Hydroxyisobutyrate + NAD+ <=> (S)-Methylmalonate semialdehyde + NADH + H+ (R05066, EC 1.1.1.31). Catalysed by 3-hydroxyisobutyrate dehydrogenase: mmsB (AAIA72_09225).
* 3-Methylcrotonyl-CoA <=> 3-Hydroxyisovaleryl-CoA. 3-Hydroxyisovaleryl-CoA <=> 3-Methylcrotonyl-CoA + H2O (R04137, EC 4.2.1.17). Catalysed by 3-hydroxyacyl-CoA dehydrogenase / enoyl-CoA hydratase / 3-hydroxybutyryl-CoA epimerase / enoyl-CoA isomerase: fadB.
* Acetoacetate => Acetoacetyl-CoA. ATP + Acetoacetate + CoA <=> AMP + Diphosphate + Acetoacetyl-CoA (R01357, EC 6.2.1.16). Catalysed by acetoacetyl-CoA synthetase: AAIA72_03305.

Modules complete in this genome
* Leucine degradation, leucine => acetoacetate + acetyl-CoA (M00036)
